Regulon: Sobic.008G136100 targets (part 2 of 3)
Species: Sorghum bicolor
Database: PlantRegMap
Method: promoter scan with the factor's binding motif, no further support

Genes with the motif in their promoter, continued:
Sobic.003G142000, Sobic.003G144000, Sobic.003G145000, Sobic.003G146600, Sobic.003G147800, Sobic.003G150000, Sobic.003G151000, Sobic.003G151100, Sobic.003G152000, Sobic.003G152900, Sobic.003G153000, Sobic.003G153500, Sobic.003G155300, Sobic.003G156000, Sobic.003G156600, Sobic.003G156700, Sobic.003G156766, Sobic.003G157300, Sobic.003G157900, Sobic.003G159450, Sobic.003G159850, Sobic.003G160000, Sobic.003G160433, Sobic.003G161500, Sobic.003G161700,
Sobic.003G164000, Sobic.003G164500, Sobic.003G166001, Sobic.003G166875, Sobic.003G167825, Sobic.003G167900, Sobic.003G170032, Sobic.003G170900, Sobic.003G171100, Sobic.003G173600, Sobic.003G174500, Sobic.003G175500, Sobic.003G177200, Sobic.003G178601, Sobic.003G179350, Sobic.003G181000, Sobic.003G181400, Sobic.003G183400, Sobic.003G184400, Sobic.003G184500, Sobic.003G185000, Sobic.003G185900, Sobic.003G187800, Sobic.003G188100, Sobic.003G188700,
Sobic.003G190100, Sobic.003G190500, Sobic.003G190600, Sobic.003G191400, Sobic.003G191500, Sobic.003G192000, Sobic.003G192600, Sobic.003G192801, Sobic.003G194600, Sobic.003G195300, Sobic.003G195600, Sobic.003G195700, Sobic.003G195900, Sobic.003G196000, Sobic.003G196200, Sobic.003G196300, Sobic.003G197000, Sobic.003G197300, Sobic.003G197500, Sobic.003G198016, Sobic.003G198032, Sobic.003G198600, Sobic.003G199700, Sobic.003G201000, Sobic.003G201900,
Sobic.003G202900, Sobic.003G203000, Sobic.003G203400, Sobic.003G203500, Sobic.003G203800, Sobic.003G205000, Sobic.003G205200, Sobic.003G205501, Sobic.003G207800, Sobic.003G209600, Sobic.003G210701, Sobic.003G211233, Sobic.003G212400, Sobic.003G213500, Sobic.003G213700, Sobic.003G213800, Sobic.003G213900, Sobic.003G214300, Sobic.003G216600, Sobic.003G218500, Sobic.003G219100, Sobic.003G219400, Sobic.003G220100, Sobic.003G220700, Sobic.003G221650,
Sobic.003G222500, Sobic.003G222600, Sobic.003G223700, Sobic.003G224000, Sobic.003G229500, Sobic.003G229650, Sobic.003G230400, Sobic.003G231600, Sobic.003G233332, Sobic.003G234400, Sobic.003G236100, Sobic.003G236150, Sobic.003G236450, Sobic.003G237300, Sobic.003G237600, Sobic.003G237800, Sobic.003G239800, Sobic.003G240200, Sobic.003G240800, Sobic.003G241050, Sobic.003G242800, Sobic.003G247700, Sobic.003G248000, Sobic.003G249700, Sobic.003G250160,
Sobic.003G250220, Sobic.003G250400, Sobic.003G251000, Sobic.003G251050, Sobic.003G251100, Sobic.003G252000, Sobic.003G252600, Sobic.003G252700, Sobic.003G252850, Sobic.003G252900, Sobic.003G253800, Sobic.003G254100, Sobic.003G254300, Sobic.003G254600, Sobic.003G254700, Sobic.003G254900, Sobic.003G255500, Sobic.003G256200, Sobic.003G257800, Sobic.003G258900, Sobic.003G259100, Sobic.003G260000, Sobic.003G260400, Sobic.003G260700, Sobic.003G260900,
Sobic.003G261300, Sobic.003G261733, Sobic.003G261800, Sobic.003G262400, Sobic.003G265400, Sobic.003G265900, Sobic.003G266100, Sobic.003G266600, Sobic.003G267200, Sobic.003G269300, Sobic.003G270500, Sobic.003G272000, Sobic.003G272300, Sobic.003G272500, Sobic.003G272600, Sobic.003G273500, Sobic.003G274200, Sobic.003G274400, Sobic.003G274500, Sobic.003G275100, Sobic.003G276500, Sobic.003G277300, Sobic.003G277400, Sobic.003G277550, Sobic.003G279100,
Sobic.003G279500, Sobic.003G280500, Sobic.003G280600, Sobic.003G280700, Sobic.003G281300, Sobic.003G281700, Sobic.003G282700, Sobic.003G283600, Sobic.003G284100, Sobic.003G286500, Sobic.003G286650, Sobic.003G287450, Sobic.003G287900, Sobic.003G290300, Sobic.003G290700, Sobic.003G291500, Sobic.003G292600, Sobic.003G293200, Sobic.003G293550, Sobic.003G294000, Sobic.003G294900, Sobic.003G295050, Sobic.003G295800, Sobic.003G296100, Sobic.003G296250,
Sobic.003G296700, Sobic.003G299000, Sobic.003G299200, Sobic.003G301300, Sobic.003G302701, Sobic.003G303300, Sobic.003G306000, Sobic.003G307500, Sobic.003G309050, Sobic.003G310400, Sobic.003G311000, Sobic.003G312500, Sobic.003G312600, Sobic.003G313000, Sobic.003G314000, Sobic.003G314300, Sobic.003G314600, Sobic.003G314800, Sobic.003G315166, Sobic.003G315332, Sobic.003G318300, Sobic.003G318700, Sobic.003G319050, Sobic.003G319500, Sobic.003G319700,
Sobic.003G320200, Sobic.003G321000, Sobic.003G321900, Sobic.003G324100, Sobic.003G325800, Sobic.003G326100, Sobic.003G328700, Sobic.003G329600, Sobic.003G330000, Sobic.003G330400, Sobic.003G331100, Sobic.003G331300, Sobic.003G331600, Sobic.003G332000, Sobic.003G332500, Sobic.003G334100, Sobic.003G334400, Sobic.003G336100, Sobic.003G336800, Sobic.003G337000, Sobic.003G337500, Sobic.003G338000, Sobic.003G338500, Sobic.003G339200, Sobic.003G339800,
Sobic.003G340700, Sobic.003G342600, Sobic.003G348000, Sobic.003G350100, Sobic.003G351000, Sobic.003G351300, Sobic.003G351401, Sobic.003G352100, Sobic.003G352800, Sobic.003G353300, Sobic.003G354100, Sobic.003G354166, Sobic.003G354400, Sobic.003G356400, Sobic.003G359000, Sobic.003G360300, Sobic.003G361700, Sobic.003G365100, Sobic.003G365200, Sobic.003G365500, Sobic.003G368400, Sobic.003G368450, Sobic.003G369100, Sobic.003G370900, Sobic.003G371250,
Sobic.003G371400, Sobic.003G373200, Sobic.003G373800, Sobic.003G373900, Sobic.003G376200, Sobic.003G378800, Sobic.003G379100, Sobic.003G379200, Sobic.003G380800, Sobic.003G381000, Sobic.003G382500, Sobic.003G382900, Sobic.003G383200, Sobic.003G383700, Sobic.003G386100, Sobic.003G386300, Sobic.003G386350, Sobic.003G387100, Sobic.003G387800, Sobic.003G387900, Sobic.003G388251, Sobic.003G390000, Sobic.003G390500, Sobic.003G391800, Sobic.003G392200,
Sobic.003G392425, Sobic.003G393100, Sobic.003G394900, Sobic.003G395150, Sobic.003G396500, Sobic.003G397100, Sobic.003G397500, Sobic.003G397800, Sobic.003G398100, Sobic.003G398300, Sobic.003G398900, Sobic.003G399800, Sobic.003G400200, Sobic.003G401000, Sobic.003G403500, Sobic.003G404800, Sobic.003G405000, Sobic.003G407100, Sobic.003G409400, Sobic.003G409800, Sobic.003G410100, Sobic.003G411900, Sobic.003G412600, Sobic.003G413000, Sobic.003G413900,
Sobic.003G414400, Sobic.003G415000, Sobic.003G415400, Sobic.003G415600, Sobic.003G417200, Sobic.003G418300, Sobic.003G418500, Sobic.003G418766, Sobic.003G420100, Sobic.003G420300, Sobic.003G420600, Sobic.003G420700, Sobic.003G421000, Sobic.003G422800, Sobic.003G424000, Sobic.003G424950, Sobic.003G425500, Sobic.003G426750, Sobic.003G427800, Sobic.003G428300, Sobic.003G428800, Sobic.003G429900, Sobic.003G432300, Sobic.003G432800, Sobic.003G433100,
Sobic.003G433200, Sobic.003G433300, Sobic.003G433400, Sobic.003G434000, Sobic.003G434100, Sobic.003G434200, Sobic.003G434300, Sobic.003G434900, Sobic.003G435000, Sobic.003G435100, Sobic.003G435300, Sobic.003G435500, Sobic.003G435900, Sobic.003G436200, Sobic.003G436900, Sobic.003G437300, Sobic.003G438200, Sobic.003G439000, Sobic.003G439100, Sobic.003G439200, Sobic.003G439700, Sobic.003G440300, Sobic.003G440700, Sobic.003G441200, Sobic.003G442000,
Sobic.003G442200, Sobic.003G442601, Sobic.003G443100, Sobic.003G443601, Sobic.003G444200, Sobic.003G444300, Sobic.003G444500, Sobic.004G000601, Sobic.004G002200, Sobic.004G002300, Sobic.004G003600, Sobic.004G004600, Sobic.004G006400, Sobic.004G006500, Sobic.004G008100, Sobic.004G010600, Sobic.004G010800, Sobic.004G012250, Sobic.004G012501, Sobic.004G013300, Sobic.004G013500, Sobic.004G013900, Sobic.004G014000, Sobic.004G014300, Sobic.004G014600,
Sobic.004G015200, Sobic.004G015700, Sobic.004G016000, Sobic.004G017300, Sobic.004G017500, Sobic.004G018500, Sobic.004G018800, Sobic.004G019000, Sobic.004G019600, Sobic.004G020000, Sobic.004G020150, Sobic.004G020600, Sobic.004G020800, Sobic.004G021100, Sobic.004G021300, Sobic.004G021700, Sobic.004G023100, Sobic.004G023400, Sobic.004G023733, Sobic.004G023766, Sobic.004G024350, Sobic.004G025700, Sobic.004G025900, Sobic.004G026500, Sobic.004G026900,
Sobic.004G027000, Sobic.004G027200, Sobic.004G027300, Sobic.004G027500, Sobic.004G028400, Sobic.004G028700, Sobic.004G029601, Sobic.004G029700, Sobic.004G029800, Sobic.004G030300, Sobic.004G030501, Sobic.004G030700, Sobic.004G031300, Sobic.004G031700, Sobic.004G032400, Sobic.004G033100, Sobic.004G033500, Sobic.004G034300, Sobic.004G034900, Sobic.004G035700, Sobic.004G036800, Sobic.004G037000, Sobic.004G037600, Sobic.004G038100, Sobic.004G039800,
Sobic.004G039900, Sobic.004G040900, Sobic.004G041100, Sobic.004G041900, Sobic.004G042000, Sobic.004G042200, Sobic.004G042400, Sobic.004G042800, Sobic.004G043900, Sobic.004G044300, Sobic.004G045700, Sobic.004G046850, Sobic.004G047400, Sobic.004G048800, Sobic.004G049500, Sobic.004G049700, Sobic.004G050000, Sobic.004G050300, Sobic.004G052000, Sobic.004G053600, Sobic.004G054400, Sobic.004G054500, Sobic.004G054900, Sobic.004G056400, Sobic.004G058000,
Sobic.004G058600, Sobic.004G059000, Sobic.004G060900, Sobic.004G062600, Sobic.004G062800, Sobic.004G063500, Sobic.004G065500, Sobic.004G065700, Sobic.004G066600, Sobic.004G066800, Sobic.004G068300, Sobic.004G068900, Sobic.004G070100, Sobic.004G071500, Sobic.004G072100, Sobic.004G072400, Sobic.004G073600, Sobic.004G075200, Sobic.004G076400, Sobic.004G076666, Sobic.004G077400, Sobic.004G077900, Sobic.004G078500, Sobic.004G079100, Sobic.004G079200,
Sobic.004G079500, Sobic.004G079600, Sobic.004G080700, Sobic.004G081000, Sobic.004G081701, Sobic.004G081800, Sobic.004G082300, Sobic.004G086300, Sobic.004G086600, Sobic.004G086700, Sobic.004G087366, Sobic.004G089901, Sobic.004G090000, Sobic.004G090200, Sobic.004G090300, Sobic.004G090700, Sobic.004G091200, Sobic.004G091900, Sobic.004G092500, Sobic.004G092800, Sobic.004G092900, Sobic.004G093400, Sobic.004G095100, Sobic.004G095400, Sobic.004G095800,
Sobic.004G096300, Sobic.004G096700, Sobic.004G098200, Sobic.004G098650, Sobic.004G099000, Sobic.004G099050, Sobic.004G099100, Sobic.004G099900, Sobic.004G100600, Sobic.004G102900, Sobic.004G103300, Sobic.004G104100, Sobic.004G105500, Sobic.004G107100, Sobic.004G107700, Sobic.004G108300, Sobic.004G108600, Sobic.004G108700, Sobic.004G111100, Sobic.004G111200, Sobic.004G112300, Sobic.004G112900, Sobic.004G113000, Sobic.004G113100, Sobic.004G115000,
Sobic.004G116500, Sobic.004G117532, Sobic.004G117950, Sobic.004G118700, Sobic.004G118900, Sobic.004G119000, Sobic.004G119200, Sobic.004G120300, Sobic.004G120550, Sobic.004G120600, Sobic.004G122600, Sobic.004G123300, Sobic.004G124000, Sobic.004G124100, Sobic.004G124400, Sobic.004G125200, Sobic.004G125400, Sobic.004G126100, Sobic.004G127800, Sobic.004G127900, Sobic.004G128200, Sobic.004G128666, Sobic.004G130200, Sobic.004G131200, Sobic.004G131350,
Sobic.004G132400, Sobic.004G132600, Sobic.004G133201, Sobic.004G133301, Sobic.004G133400, Sobic.004G133750, Sobic.004G134000, Sobic.004G134700, Sobic.004G135700, Sobic.004G136200, Sobic.004G136800, Sobic.004G137900, Sobic.004G138500, Sobic.004G138600, Sobic.004G138800, Sobic.004G141000, Sobic.004G142700, Sobic.004G143400, Sobic.004G144433, Sobic.004G144500, Sobic.004G146000, Sobic.004G146500, Sobic.004G149400, Sobic.004G150200, Sobic.004G150901,
Sobic.004G151300, Sobic.004G151800, Sobic.004G152501, Sobic.004G152700, Sobic.004G152900, Sobic.004G153000, Sobic.004G153100, Sobic.004G153501, Sobic.004G153600, Sobic.004G154200, Sobic.004G154466, Sobic.004G154700, Sobic.004G154800, Sobic.004G155100, Sobic.004G156666, Sobic.004G156800, Sobic.004G157200, Sobic.004G158300, Sobic.004G158500, Sobic.004G159000, Sobic.004G159100, Sobic.004G159200, Sobic.004G159600, Sobic.004G160750, Sobic.004G161200,
Sobic.004G161501, Sobic.004G161650, Sobic.004G163600, Sobic.004G164100, Sobic.004G166500, Sobic.004G166700, Sobic.004G166800, Sobic.004G167200, Sobic.004G168300, Sobic.004G168432, Sobic.004G168600, Sobic.004G170100, Sobic.004G170600, Sobic.004G171200, Sobic.004G172100, Sobic.004G172350, Sobic.004G172800, Sobic.004G173100, Sobic.004G173300, Sobic.004G173700, Sobic.004G174700, Sobic.004G175600, Sobic.004G176000, Sobic.004G176800, Sobic.004G177500,
Sobic.004G177600, Sobic.004G177700, Sobic.004G178000, Sobic.004G178300, Sobic.004G180066, Sobic.004G180100, Sobic.004G180600, Sobic.004G180950, Sobic.004G181500, Sobic.004G182500, Sobic.004G183000, Sobic.004G184200, Sobic.004G184900, Sobic.004G186200, Sobic.004G187300, Sobic.004G188000, Sobic.004G188400, Sobic.004G189900, Sobic.004G190500, Sobic.004G190700, Sobic.004G191300, Sobic.004G191500, Sobic.004G193100, Sobic.004G194200, Sobic.004G195300,
Sobic.004G195900, Sobic.004G196101, Sobic.004G196700, Sobic.004G196800, Sobic.004G197200, Sobic.004G197600, Sobic.004G197900, Sobic.004G198550, Sobic.004G200800, Sobic.004G201900, Sobic.004G202100, Sobic.004G203400, Sobic.004G203666, Sobic.004G205200, Sobic.004G206900, Sobic.004G207000, Sobic.004G207100, Sobic.004G207400, Sobic.004G208100, Sobic.004G208201, Sobic.004G208301, Sobic.004G209000, Sobic.004G210000, Sobic.004G210200, Sobic.004G210300,
Sobic.004G211600, Sobic.004G211700, Sobic.004G211866, Sobic.004G212200, Sobic.004G212250, Sobic.004G212300, Sobic.004G212350, Sobic.004G212600, Sobic.004G213300, Sobic.004G215650, Sobic.004G216800, Sobic.004G217450, Sobic.004G218500, Sobic.004G218900, Sobic.004G219700, Sobic.004G221000, Sobic.004G221400, Sobic.004G221900, Sobic.004G222800, Sobic.004G224200, Sobic.004G225200, Sobic.004G226900, Sobic.004G228000, Sobic.004G230500, Sobic.004G231100,
Sobic.004G231600, Sobic.004G232800, Sobic.004G235700, Sobic.004G235750, Sobic.004G236550, Sobic.004G237400, Sobic.004G237600, Sobic.004G237900, Sobic.004G240900, Sobic.004G241800, Sobic.004G241850, Sobic.004G242600, Sobic.004G243600, Sobic.004G243800, Sobic.004G244000, Sobic.004G244700, Sobic.004G244800, Sobic.004G247400, Sobic.004G247800, Sobic.004G248400, Sobic.004G249600, Sobic.004G249900, Sobic.004G250700, Sobic.004G251200, Sobic.004G251500,
Sobic.004G252200, Sobic.004G252800, Sobic.004G253050, Sobic.004G253700, Sobic.004G255400, Sobic.004G255800, Sobic.004G256200, Sobic.004G256300, Sobic.004G257400, Sobic.004G258500, Sobic.004G258800, Sobic.004G260100, Sobic.004G261000, Sobic.004G261300, Sobic.004G262000, Sobic.004G262300, Sobic.004G263600, Sobic.004G264000, Sobic.004G264700, Sobic.004G265600, Sobic.004G265800, Sobic.004G265900, Sobic.004G266000, Sobic.004G267950, Sobic.004G268400,
Sobic.004G268500, Sobic.004G269800, Sobic.004G270200, Sobic.004G271900, Sobic.004G272400, Sobic.004G272900, Sobic.004G274600, Sobic.004G274700, Sobic.004G276166, Sobic.004G276300, Sobic.004G278400, Sobic.004G278650, Sobic.004G279700, Sobic.004G282500, Sobic.004G282933, Sobic.004G283500, Sobic.004G285200, Sobic.004G285800, Sobic.004G285900, Sobic.004G286100, Sobic.004G289700, Sobic.004G290600, Sobic.004G292866, Sobic.004G295000, Sobic.004G296700,
Sobic.004G296800, Sobic.004G298200, Sobic.004G298250, Sobic.004G298900, Sobic.004G300701, Sobic.004G300800, Sobic.004G301100, Sobic.004G301200, Sobic.004G302200, Sobic.004G302400, Sobic.004G302500, Sobic.004G302600, Sobic.004G303400, Sobic.004G304550, Sobic.004G305800, Sobic.004G306200, Sobic.004G306900, Sobic.004G307900, Sobic.004G309600, Sobic.004G309700, Sobic.004G310400, Sobic.004G310500, Sobic.004G310700, Sobic.004G310900, Sobic.004G311200,
Sobic.004G314100, Sobic.004G315000, Sobic.004G315100, Sobic.004G315900, Sobic.004G318400, Sobic.004G318900, Sobic.004G319050, Sobic.004G319500, Sobic.004G320500, Sobic.004G321400, Sobic.004G323100, Sobic.004G323500, Sobic.004G324300, Sobic.004G324350, Sobic.004G324700, Sobic.004G324800, Sobic.004G326000, Sobic.004G326800, Sobic.004G326900, Sobic.004G328601, Sobic.004G330400, Sobic.004G330900, Sobic.004G331000, Sobic.004G331700, Sobic.004G332300,
Sobic.004G332500, Sobic.004G332600, Sobic.004G333500, Sobic.004G334501, Sobic.004G334700, Sobic.004G335100, Sobic.004G336000, Sobic.004G336200, Sobic.004G337800, Sobic.004G338300, Sobic.004G340100, Sobic.004G340500, Sobic.004G342500, Sobic.004G343100, Sobic.004G344200, Sobic.004G344500, Sobic.004G345001, Sobic.004G345100, Sobic.004G346750, Sobic.004G347100, Sobic.004G347800, Sobic.004G348500, Sobic.004G348600, Sobic.004G349000, Sobic.004G349237,
Sobic.004G349400, Sobic.004G349600, Sobic.004G349700, Sobic.004G349800, Sobic.004G349900, Sobic.004G351300, Sobic.004G352500, Sobic.004G352750, Sobic.004G352800, Sobic.004G352900, Sobic.004G353100, Sobic.004G353700, Sobic.004G354301, Sobic.004G355000, Sobic.004G355101, Sobic.004G356200, Sobic.004G356400, Sobic.004G356700, Sobic.004G357100, Sobic.004G357500, Sobic.004G358500, Sobic.004G358800, Sobic.004G358900, Sobic.004G359100, Sobic.004G359700,
Sobic.004G359800, Sobic.005G000500, Sobic.005G000650, Sobic.005G001000, Sobic.005G001900, Sobic.005G002000, Sobic.005G002350, Sobic.005G002400, Sobic.005G003800, Sobic.005G004300, Sobic.005G005300, Sobic.005G005700, Sobic.005G006100, Sobic.005G006400, Sobic.005G007200, Sobic.005G007500, Sobic.005G007600, Sobic.005G008301, Sobic.005G008800, Sobic.005G009100, Sobic.005G009200, Sobic.005G009400, Sobic.005G010900, Sobic.005G011900, Sobic.005G012000,
Sobic.005G012400, Sobic.005G012800, Sobic.005G014300, Sobic.005G014500, Sobic.005G015900, Sobic.005G016800, Sobic.005G018200, Sobic.005G019300, Sobic.005G021200, Sobic.005G021500, Sobic.005G021950, Sobic.005G022000, Sobic.005G022200, Sobic.005G023100, Sobic.005G023400, Sobic.005G024200, Sobic.005G024600, Sobic.005G026200, Sobic.005G027200, Sobic.005G027250, Sobic.005G029300, Sobic.005G029800, Sobic.005G030000, Sobic.005G030300, Sobic.005G030500,
Sobic.005G030600, Sobic.005G030700, Sobic.005G031800, Sobic.005G032600, Sobic.005G033400, Sobic.005G033600, Sobic.005G033700, Sobic.005G036500, Sobic.005G036700, Sobic.005G037700, Sobic.005G038600, Sobic.005G038800, Sobic.005G039600, Sobic.005G040900, Sobic.005G043900, Sobic.005G044101, Sobic.005G044800, Sobic.005G045100, Sobic.005G045750, Sobic.005G047200, Sobic.005G048400, Sobic.005G048800, Sobic.005G049000, Sobic.005G049200, Sobic.005G049475,
Sobic.005G050200, Sobic.005G050500, Sobic.005G052200, Sobic.005G052300, Sobic.005G056201, Sobic.005G056300, Sobic.005G056500, Sobic.005G057750, Sobic.005G058500, Sobic.005G058800, Sobic.005G059100, Sobic.005G059200, Sobic.005G059900, Sobic.005G060000, Sobic.005G060600, Sobic.005G061033, Sobic.005G061100, Sobic.005G062000, Sobic.005G064300, Sobic.005G065400, Sobic.005G067966, Sobic.005G069166, Sobic.005G070500, Sobic.005G070951, Sobic.005G072700,
Sobic.005G073200, Sobic.005G074000, Sobic.005G076000, Sobic.005G076100, Sobic.005G077400, Sobic.005G077466, Sobic.005G077933, Sobic.005G078600, Sobic.005G080501, Sobic.005G080900, Sobic.005G082950, Sobic.005G084000, Sobic.005G084850, Sobic.005G085200, Sobic.005G085500, Sobic.005G085600, Sobic.005G086000, Sobic.005G086700, Sobic.005G087500, Sobic.005G088500, Sobic.005G090800, Sobic.005G091400, Sobic.005G091600, Sobic.005G091900, Sobic.005G092100,
Sobic.005G093500, Sobic.005G093901, Sobic.005G094600, Sobic.005G094700, Sobic.005G096300, Sobic.005G098200, Sobic.005G098600, Sobic.005G100700, Sobic.005G101850, Sobic.005G101900, Sobic.005G102451, Sobic.005G102700, Sobic.005G102750, Sobic.005G103300, Sobic.005G104300, Sobic.005G104600, Sobic.005G105550, Sobic.005G106101, Sobic.005G107500, Sobic.005G108000, Sobic.005G108500, Sobic.005G108801, Sobic.005G109101, Sobic.005G110300, Sobic.005G110424,
Sobic.005G110427, Sobic.005G110499, Sobic.005G110532, Sobic.005G110547, Sobic.005G110550, Sobic.005G110553, Sobic.005G110900, Sobic.005G111100, Sobic.005G112100, Sobic.005G112400, Sobic.005G112566, Sobic.005G112632, Sobic.005G114000, Sobic.005G114600, Sobic.005G115200, Sobic.005G115400, Sobic.005G115500, Sobic.005G115800, Sobic.005G116100, Sobic.005G116250, Sobic.005G116500, Sobic.005G118000, Sobic.005G118400, Sobic.005G118700, Sobic.005G118800,
Sobic.005G119250, Sobic.005G120466, Sobic.005G120500, Sobic.005G122300, Sobic.005G122500, Sobic.005G122600, Sobic.005G123400, Sobic.005G124300, Sobic.005G126401, Sobic.005G126501, Sobic.005G127200, Sobic.005G127900, Sobic.005G128400, Sobic.005G129950, Sobic.005G130500, Sobic.005G130900, Sobic.005G132400, Sobic.005G132501, Sobic.005G134200, Sobic.005G134501, Sobic.005G134800, Sobic.005G135000, Sobic.005G135533, Sobic.005G137000, Sobic.005G139000,
Sobic.005G139700, Sobic.005G139900, Sobic.005G142800, Sobic.005G143100, Sobic.005G143400, Sobic.005G144101, Sobic.005G145400, Sobic.005G146800, Sobic.005G146966, Sobic.005G147700, Sobic.005G149300, Sobic.005G149400, Sobic.005G149500, Sobic.005G149700, Sobic.005G150250, Sobic.005G152000, Sobic.005G152600, Sobic.005G155100, Sobic.005G155700, Sobic.005G155800, Sobic.005G156100, Sobic.005G156450, Sobic.005G158801, Sobic.005G159500, Sobic.005G161700,
Sobic.005G163800, Sobic.005G164400, Sobic.005G164700, Sobic.005G165566, Sobic.005G165850, Sobic.005G166432, Sobic.005G167400, Sobic.005G168000, Sobic.005G168100, Sobic.005G168500, Sobic.005G168600, Sobic.005G169700, Sobic.005G171800, Sobic.005G172100, Sobic.005G172500, Sobic.005G173700, Sobic.005G175150, Sobic.005G175900, Sobic.005G176000, Sobic.005G176100, Sobic.005G178300, Sobic.005G178700, Sobic.005G179100, Sobic.005G179300, Sobic.005G179400,
Sobic.005G179600, Sobic.005G180700, Sobic.005G180800, Sobic.005G180850, Sobic.005G180900, Sobic.005G181400, Sobic.005G181500, Sobic.005G182900, Sobic.005G183200, Sobic.005G183900, Sobic.005G184600, Sobic.005G185300, Sobic.005G186250, Sobic.005G186300, Sobic.005G187200, Sobic.005G187300, Sobic.005G187400, Sobic.005G187500, Sobic.005G187900, Sobic.005G188300, Sobic.005G190800, Sobic.005G191600, Sobic.005G192100, Sobic.005G192300, Sobic.005G192700,
Sobic.005G192801, Sobic.005G192900, Sobic.005G192901, Sobic.005G193000, Sobic.005G193100, Sobic.005G193140, Sobic.005G193180, Sobic.005G193220, Sobic.005G193260, Sobic.005G193600, Sobic.005G194000, Sobic.005G195800, Sobic.005G196300, Sobic.005G197000, Sobic.005G197100, Sobic.005G197200, Sobic.005G197900, Sobic.005G198100, Sobic.005G199000, Sobic.005G199050, Sobic.005G199101, Sobic.005G200800, Sobic.005G205800, Sobic.005G207600, Sobic.005G208700,
Sobic.005G209400, Sobic.005G209900, Sobic.005G210100, Sobic.005G210200, Sobic.005G211301, Sobic.005G212201, Sobic.005G212500, Sobic.005G213700, Sobic.005G213766, Sobic.005G215100, Sobic.005G215400, Sobic.005G216300, Sobic.005G216500, Sobic.005G216900, Sobic.005G217000, Sobic.005G217200, Sobic.005G217900, Sobic.005G220000, Sobic.005G220250, Sobic.005G221000, Sobic.005G221550, Sobic.005G223450, Sobic.005G223775, Sobic.005G226150, Sobic.005G226700,
Sobic.005G227800, Sobic.005G228000, Sobic.005G228600, Sobic.005G228900, Sobic.005G229000, Sobic.005G229166, Sobic.005G230000, Sobic.005G230500, Sobic.005G230600, Sobic.005G231201, Sobic.005G231300, Sobic.005G231900, Sobic.005G232200, Sobic.006G000700, Sobic.006G001000, Sobic.006G001100, Sobic.006G002300, Sobic.006G002600, Sobic.006G002700, Sobic.006G002900, Sobic.006G003901, Sobic.006G004300, Sobic.006G005000, Sobic.006G005400, Sobic.006G005950,
Sobic.006G006200, Sobic.006G006300, Sobic.006G006450, Sobic.006G006600, Sobic.006G008200, Sobic.006G008800, Sobic.006G009300, Sobic.006G009400, Sobic.006G011000, Sobic.006G011700, Sobic.006G013800, Sobic.006G016600, Sobic.006G019100, Sobic.006G020200, Sobic.006G020350, Sobic.006G021000, Sobic.006G021250, Sobic.006G021400, Sobic.006G021600, Sobic.006G024450, Sobic.006G024700, Sobic.006G027000, Sobic.006G027700, Sobic.006G028300, Sobic.006G028900,
Sobic.006G029300, Sobic.006G029550, Sobic.006G031000, Sobic.006G031600, Sobic.006G033800, Sobic.006G036400, Sobic.006G037300, Sobic.006G037401, Sobic.006G038700, Sobic.006G038901, Sobic.006G040000, Sobic.006G040500, Sobic.006G040700, Sobic.006G041266, Sobic.006G041432, Sobic.006G041800, Sobic.006G041866, Sobic.006G045200, Sobic.006G045500, Sobic.006G045700, Sobic.006G045800, Sobic.006G046300, Sobic.006G046400, Sobic.006G047400, Sobic.006G047500,
Sobic.006G047900, Sobic.006G049700, Sobic.006G050000, Sobic.006G050400, Sobic.006G051300, Sobic.006G051850, Sobic.006G053500, Sobic.006G054400, Sobic.006G054600, Sobic.006G054900, Sobic.006G055000, Sobic.006G055100, Sobic.006G056000, Sobic.006G057100, Sobic.006G057866, Sobic.006G058300, Sobic.006G059100, Sobic.006G060000, Sobic.006G061100, Sobic.006G062000, Sobic.006G063900, Sobic.006G064400, Sobic.006G066700, Sobic.006G067050, Sobic.006G069200,
Sobic.006G072000, Sobic.006G072900, Sobic.006G073001, Sobic.006G073300, Sobic.006G075100, Sobic.006G075700, Sobic.006G076100, Sobic.006G076400, Sobic.006G077000, Sobic.006G077600, Sobic.006G078350, Sobic.006G081700, Sobic.006G081900, Sobic.006G082300, Sobic.006G082900, Sobic.006G085100, Sobic.006G085700, Sobic.006G085900, Sobic.006G086500, Sobic.006G086600, Sobic.006G087250, Sobic.006G087500, Sobic.006G087700, Sobic.006G088450, Sobic.006G088820,
Sobic.006G089101, Sobic.006G089400, Sobic.006G089601, Sobic.006G092800, Sobic.006G093400, Sobic.006G094300, Sobic.006G094500, Sobic.006G095100, Sobic.006G096300, Sobic.006G096500, Sobic.006G100266, Sobic.006G100600, Sobic.006G101300, Sobic.006G101800, Sobic.006G102000, Sobic.006G102600, Sobic.006G103200, Sobic.006G105200, Sobic.006G105500, Sobic.006G109850, Sobic.006G110600, Sobic.006G111200, Sobic.006G111700, Sobic.006G112700, Sobic.006G113600,
Sobic.006G114000, Sobic.006G114100, Sobic.006G115000, Sobic.006G115700, Sobic.006G117500, Sobic.006G118300, Sobic.006G119400, Sobic.006G120800, Sobic.006G121400, Sobic.006G121700, Sobic.006G123650, Sobic.006G124100, Sobic.006G125301, Sobic.006G125700, Sobic.006G128700, Sobic.006G130100, Sobic.006G130200, Sobic.006G131200, Sobic.006G131600, Sobic.006G132000, Sobic.006G134550, Sobic.006G136000, Sobic.006G136500, Sobic.006G136700, Sobic.006G137600,
Sobic.006G137900, Sobic.006G139200, Sobic.006G139700, Sobic.006G140000, Sobic.006G141100, Sobic.006G141200, Sobic.006G142100, Sobic.006G144700, Sobic.006G146800, Sobic.006G147101, Sobic.006G147450, Sobic.006G148100, Sobic.006G148800, Sobic.006G150100, Sobic.006G150900, Sobic.006G151200, Sobic.006G152000, Sobic.006G152200, Sobic.006G153000, Sobic.006G153400, Sobic.006G154000, Sobic.006G154100, Sobic.006G155100, Sobic.006G155800, Sobic.006G157700,
Sobic.006G158100, Sobic.006G159100, Sobic.006G159600, Sobic.006G159900, Sobic.006G160100, Sobic.006G160300, Sobic.006G161400, Sobic.006G161900, Sobic.006G163300, Sobic.006G165650, Sobic.006G167300, Sobic.006G167700, Sobic.006G170300, Sobic.006G170700, Sobic.006G171600, Sobic.006G172100, Sobic.006G172601, Sobic.006G173200, Sobic.006G173800, Sobic.006G178800, Sobic.006G179300, Sobic.006G179800, Sobic.006G183200, Sobic.006G183301, Sobic.006G185200,
Sobic.006G187401, Sobic.006G187500, Sobic.006G187700, Sobic.006G188400, Sobic.006G189100, Sobic.006G189600, Sobic.006G190800, Sobic.006G191000, Sobic.006G193100, Sobic.006G194400, Sobic.006G194500, Sobic.006G195700, Sobic.006G196000, Sobic.006G200400, Sobic.006G200650, Sobic.006G201100, Sobic.006G202000, Sobic.006G202900, Sobic.006G203700, Sobic.006G204100, Sobic.006G204300, Sobic.006G206100, Sobic.006G208100, Sobic.006G209850, Sobic.006G210200
